Organism: Coffea canephora
Source: MapMan bin assignment (PLAZA 5.0)

Genes assigned to this bin (1):
- Cc11_g09310

MapMan bin: Lipid metabolism > glycerolipid biosynthesis > phosphatidylserine > base-exchange pathway > base-exchange-type phosphatidylserine synthase
Identifier: 5.2.6.1.1
Parent bin: Lipid metabolism > glycerolipid biosynthesis > phosphatidylserine > base-exchange pathway
